Organism: Ureibacillus terrenus. Proteins placed by automatic annotation (unreviewed entries).

Member: D-alanine--D-alanine ligase (EC 6.3.2.4). Genes: ddl (FKZ59_10220, A0A540V0Z4)
  2 D-alanine + ATP = D-alanyl-D-alanine + ADP + phosphate + H(+) [RHEA:11224]
Member: UDP-N-acetylmuramate dehydrogenase (EC 1.3.1.98). Genes: murB (FKZ59_10125, A0A540V0Y9)
  UDP-N-acetyl-alpha-D-muramate + NADP(+) = UDP-N-acetyl-3-O-(1-carboxyvinyl)-alpha-D-glucosamine + NADPH + H(+) [RHEA:12248]
Member: glutamate racemase (EC 5.1.1.3). Genes: racE (FKZ59_09020, A0A540V1P9)
  L-glutamate = D-glutamate [RHEA:12813]
Member: UDP-N-acetylmuramoyl-L-alanine--D-glutamate ligase (EC 6.3.2.9). Genes: murD (FKZ59_04145, A0A540V468)
  UDP-N-acetyl-alpha-D-muramoyl-L-alanine + D-glutamate + ATP = UDP-N-acetyl-alpha-D-muramoyl-L-alanyl-D-glutamate + ADP + phosphate + H(+) [RHEA:16429]
Member: UDP-N-acetylglucosamine 1-carboxyvinyltransferase (EC 2.5.1.7). Genes: murA (FKZ59_07665, A0A540V2A9), murA (FKZ59_07825, A0A540V2E2)
  phosphoenolpyruvate + UDP-N-acetyl-alpha-D-glucosamine = UDP-N-acetyl-3-O-(1-carboxyvinyl)-alpha-D-glucosamine + phosphate [RHEA:18681]
Member: UDP-N-acetylmuramate--L-alanine ligase (EC 6.3.2.8). Genes: murC (FKZ59_11105, A0A540V098)
  UDP-N-acetyl-alpha-D-muramate + L-alanine + ATP = UDP-N-acetyl-alpha-D-muramoyl-L-alanine + ADP + phosphate + H(+) [RHEA:23372]
Member: UDP-N-acetylmuramoyl-tripeptide--D-alanyl-D-alanine ligase (EC 6.3.2.10). Genes: murF (FKZ59_10225, A0A540V0X9)
  D-alanyl-D-alanine + UDP-N-acetyl-alpha-D-muramoyl-L-alanyl-gamma-D-glutamyl-meso-2,6-diaminopimelate + ATP = UDP-N-acetyl-alpha-D-muramoyl-L-alanyl-gamma-D-glutamyl-meso-2,6-diaminopimeloyl-D-alanyl-D-alanine + ADP + phosphate + H(+) [RHEA:28374]
Member: phospho-N-acetylmuramoyl-pentapeptide-transferase (EC 2.7.8.13). Genes: mraY (FKZ59_04140, A0A540V466)
  UDP-N-acetyl-alpha-D-muramoyl-L-alanyl-gamma-D-glutamyl-meso-2,6-diaminopimeloyl-D-alanyl-D-alanine + di-trans,octa-cis-undecaprenyl phosphate = di-trans,octa-cis-undecaprenyl diphospho-N-acetyl-alpha-D-muramoyl-L-alanyl-D-glutamyl-meso-2,6-diaminopimeloyl-D-alanyl-D-alanine + UMP [RHEA:28386]
Member: undecaprenyldiphospho-muramoylpentapeptide beta-N-acetylglucosaminyltransferase (EC 2.4.1.227). Genes: murG (FKZ59_09500, A0A540V161)
  di-trans,octa-cis-undecaprenyl diphospho-N-acetyl-alpha-D-muramoyl-L-alanyl-D-glutamyl-meso-2,6-diaminopimeloyl-D-alanyl-D-alanine + UDP-N-acetyl-alpha-D-glucosamine = di-trans,octa-cis-undecaprenyl diphospho-[N-acetyl-alpha-D-glucosaminyl-(1->4)]-N-acetyl-alpha-D-muramoyl-L-alanyl-D-glutamyl-meso-2,6-diaminopimeloyl-D-alanyl-D-alanine + UDP + H(+) [RHEA:31227]
Other members. Genes: FKZ59_12695 (A0A540UXK5), murE (FKZ59_04015, A0A540V445), FKZ59_06095 (A0A540V4Z1), murE (FKZ59_04905, A0A540V5A0)

Pathway: peptidoglycan biosynthesis (cell wall biogenesis) in Ureibacillus terrenus.
